Pathway: C5-Branched dibasic acid metabolism - Pygoscelis adeliae (Adelie penguin)
KEGG pathway padl00660
Organism: Pygoscelis adeliae (Adelie penguin) (Eukaryotes > Animals > Birds > other Neoaves)
Genes are placed on KEGG's reference pathway by orthology. The organism may not use every step.
Only part of this genome's gene assignments is listed here.
Class: Metabolism > Carbohydrate metabolism

## Reactions
* cis-Aconitate => Itaconate. cis-Aconitate <=> Itaconate + CO2 (R02243, EC 4.1.1.6). Catalysed by aconitate decarboxylase: ACOD1 (103923687), 103925885.
* (3S)-Citramalyl-CoA <=> Pyruvate. (3S)-Citramalyl-CoA <=> Acetyl-CoA + Pyruvate (R00237, EC 4.1.3.25). Catalysed by (S)-citramalyl-CoA lyase: CLYBL (103924781).
